Acetoin degradation in Sinomonas humi

Class: Ketone degradation. Proteins placed by automatic annotation (unreviewed entries).

Other members. Genes: LK10_01490 (A0A0B2ATX7)
